Glutathione metabolism in Anas zonorhyncha

Class: Sulfur metabolism. Proteins placed by automatic annotation (unreviewed entries).

Member: gamma-glutamyltransferase (EC 2.3.2.2); glutathione gamma-glutamate hydrolase (EC 3.4.19.13). Genes: ENSAZOG00000019044.1 (A0A8B9VYP7)
  an N-terminal (5-L-glutamyl)-[peptide] + an alpha-amino acid = 5-L-glutamyl amino acid + an N-terminal L-alpha-aminoacyl-[peptide] [RHEA:23904]
  glutathione + H2O = L-cysteinylglycine + L-glutamate [RHEA:28807]
  an S-substituted glutathione + H2O = an S-substituted L-cysteinylglycine + L-glutamate [RHEA:59468]
Member: glutathione gamma-glutamate hydrolase (EC 3.4.19.13); gamma-glutamyltransferase (EC 2.3.2.2). Genes: ENSAZOG00000019044.1 (A0A8B9VXU4)
  glutathione + H2O = L-cysteinylglycine + L-glutamate [RHEA:28807]
  an N-terminal (5-L-glutamyl)-[peptide] + an alpha-amino acid = 5-L-glutamyl amino acid + an N-terminal L-alpha-aminoacyl-[peptide] [RHEA:23904]
  an S-substituted glutathione + H2O = an S-substituted L-cysteinylglycine + L-glutamate [RHEA:59468]
